A KEGG organism pathway
Organism: Haloferax mediterranei (Prokaryotes > Archaea > Methanobacteriota > Haloferax)
Projected from a reference pathway through KEGG orthologs, so not all of it need apply to this organism.

[Genes]
- rpoB' (HFX_0334): DNA-directed RNA polymerase subunit B' [K03044; EC 2.7.7.6]
- rpoB'' (HFX_0333): DNA-directed RNA polymerase subunit B'' [K03045; EC 2.7.7.6]
- rpoA' (HFX_0335): DNA-directed RNA polymerase subunit A' [K03041; EC 2.7.7.6]
- rpoA'' (HFX_0336): DNA-directed RNA polymerase subunit A'' [K03042; EC 2.7.7.6]
- rpoD (HFX_2791): DNA-directed RNA polymerase subunit D [K03047; EC 2.7.7.6]
- rpoL (HFX_1040): DNA-directed RNA polymerase subunit L [K03056; EC 2.7.7.6]
- rpoE1 (HFX_1990): DNA-directed RNA polymerase subunit E' [K03049; EC 2.7.7.6]
- rpoF (HFX_2759): DNA-directed RNA polymerase subunit F [K03051; EC 2.7.7.6]
- rpoH (HFX_0332): DNA-directed RNA polymerase subunit H [K03053; EC 2.7.7.6]
- rpoK (HFX_2785): DNA-directed RNA polymerase subunit K [K03055; EC 2.7.7.6]
- rpoN (HFX_2786): DNA-directed RNA polymerase subunit N [K03058; EC 2.7.7.6]
- rpoP (HFX_0625): DNA-directed RNA polymerase subunit P [K03059; EC 2.7.7.6]

This pathway is RNA polymerase - Haloferax mediterranei.
KEGG pathway hme03020
Class: Genetic Information Processing > Transcription
